Fluorobenzoate degradation - Billgrantia antri
KEGG pathway hsv00364
Organism: Billgrantia antri (Prokaryotes > Bacteria > other Gammaproteobacteria > Billgrantia)
Projected from a reference pathway through KEGG orthologs, so not all of it need apply to this organism.
Class: Metabolism > Xenobiotics biodegradation and metabolism

Reactions:
  2-Fluorobenzoate => 2-Fluorocyclohexadiene-cis,cis-1,2-diol-1-carboxylate. 2-Fluorobenzoate + NADH + H+ + Oxygen <=> 2-Fluorocyclohexadiene-cis,cis-1,2-diol-1-carboxylate + NAD+ (R08100, EC 1.14.12.10). Catalysed by benzoate/toluate 1,2-dioxygenase subunit alpha: HNO53_19090; benzoate/toluate 1,2-dioxygenase subunit beta: benB (HNO53_19085); benzoate/toluate 1,2-dioxygenase reductase component: HNO53_19080.
  2-Fluorobenzoate => 6-Fluorocyclohexadiene-cis,cis-1,2-diol-1-carboxylate. 2-Fluorobenzoate + NADH + H+ + Oxygen <=> 6-Fluorocyclohexadiene-cis,cis-1,2-diol-1-carboxylate + NAD+ (R08101, EC 1.14.12.10). Catalysed by benzoate/toluate 1,2-dioxygenase subunit alpha: HNO53_19090; benzoate/toluate 1,2-dioxygenase subunit beta: benB; benzoate/toluate 1,2-dioxygenase reductase component: HNO53_19080.
  3-Fluorocatechol => 2-Fluoro-cis,cis-muconate. 3-Fluorocatechol + Oxygen <=> 2-Fluoro-cis,cis-muconate (R08114, EC 1.13.11.1). Catalysed by catechol 1,2-dioxygenase: catA (HNO53_19095).
  4-Fluorocatechol => 3-Fluoro-cis,cis-muconate. 4-Fluorocatechol + Oxygen <=> 3-Fluoro-cis,cis-muconate (R08115, EC 1.13.11.1). Catalysed by catechol 1,2-dioxygenase: catA.
  3-Fluoro-cis,cis-muconate <=> 4-Fluoromuconolactone (R08116, EC 5.5.1.1). Catalysed by muconate cycloisomerase: HNO53_19105.
  3-Fluorobenzoate => 3-Fluorocyclohexadiene-cis,cis-1,2-diol-1-carboxylate. 3-Fluorobenzoate + NADH + Oxygen + H+ <=> 3-Fluorocyclohexadiene-cis,cis-1,2-diol-1-carboxylate + NAD+ (R08108, EC 1.14.12.10). Catalysed by benzoate/toluate 1,2-dioxygenase subunit alpha: HNO53_19090; benzoate/toluate 1,2-dioxygenase subunit beta: benB; benzoate/toluate 1,2-dioxygenase reductase component: HNO53_19080.
  3-Fluorobenzoate => 5-Fluorocyclohexadiene-cis,cis-1,2-diol-1-carboxylate. 3-Fluorobenzoate + NADH + H+ + Oxygen <=> 5-Fluorocyclohexadiene-cis,cis-1,2-diol-1-carboxylate + NAD+ (R08109, EC 1.14.12.10). Catalysed by benzoate/toluate 1,2-dioxygenase subunit alpha: HNO53_19090; benzoate/toluate 1,2-dioxygenase subunit beta: benB; benzoate/toluate 1,2-dioxygenase reductase component: HNO53_19080.
  4-Fluorobenzoate => 4-Fluorocyclohexadiene-cis,cis-1,2-diol-1-carboxylate. 4-Fluorobenzoate + NADH + H+ + Oxygen <=> 4-Fluorocyclohexadiene-cis,cis-1,2-diol-1-carboxylate + NAD+ (R08110, EC 1.14.12.10). Catalysed by benzoate/toluate 1,2-dioxygenase subunit alpha: HNO53_19090; benzoate/toluate 1,2-dioxygenase subunit beta: benB; benzoate/toluate 1,2-dioxygenase reductase component: HNO53_19080.
